Organism: Mus musculus (translated from human by orthology)

Regulation collected from pathway and interaction resources:
1. Binding partners, no direction known: Abl1 [DOMINO, SPIKE; PMID 17474147]; Crk [DOMINO, SPIKE; PMID 17474147]; Fyn [DOMINO, SPIKE; PMID 17474147]

Target: Dkkl1
Identifier: Q9QZL9
Protein name: Dickkopf-like protein 1